Glycerol fermentation in Hesseltinella vesiculosa

Class: Polyol metabolism. Proteins placed by automatic annotation (unreviewed entries).

Sub-pathway: glycerone phosphate from glycerol (oxidative route)
Step 2 of 2: glycerone kinase (EC 2.7.1.29); triokinase (EC 2.7.1.28). Genes: DM01DRAFT_1318453 (A0A1X2GQ65)
  dihydroxyacetone + ATP = dihydroxyacetone phosphate + ADP + H(+) [RHEA:15773]
  D-glyceraldehyde + ATP = D-glyceraldehyde 3-phosphate + ADP + H(+) [RHEA:13941]
